L-histidine biosynthesis in Alcaligenes pakistanensis

Class: Amino-acid biosynthesis. Proteins placed by automatic annotation (unreviewed entries).

Sub-pathway: L-histidine from 5-phospho-alpha-D-ribose 1-diphosphate
Step 1 of 9: ATP phosphoribosyltransferase (EC 2.4.2.17). Genes: hisG (GCM10010096_23470, A0A8H9IIU7)
  1-(5-phospho-beta-D-ribosyl)-ATP + diphosphate = 5-phospho-alpha-D-ribose 1-diphosphate + ATP [RHEA:18473]
Step 2 of 9: phosphoribosyl-ATP diphosphatase (EC 3.6.1.31). Genes: hisE (GCM10010096_23540, A0A8H9M0W9)
  1-(5-phospho-beta-D-ribosyl)-ATP + H2O = 1-(5-phospho-beta-D-ribosyl)-5'-AMP + diphosphate + H(+) [RHEA:22828]
Step 3 of 9: phosphoribosyl-AMP cyclohydrolase (EC 3.5.4.19); phosphoribosyl-ATP diphosphatase (EC 3.6.1.31). Genes: hisI (GCM10010096_23530, A0A8H9IL72)
  1-(5-phospho-beta-D-ribosyl)-5'-AMP + H2O = 1-(5-phospho-beta-D-ribosyl)-5-[(5-phospho-beta-D-ribosylamino)methylideneamino]imidazole-4-carboxamide [RHEA:20049]
  1-(5-phospho-beta-D-ribosyl)-ATP + H2O = 1-(5-phospho-beta-D-ribosyl)-5'-AMP + diphosphate + H(+) [RHEA:22828]
Step 4 of 9: 1-(5-phosphoribosyl)-5-[(5-phosphoribosylamino)methylideneamino]imidazole-4-carboxamide isomerase (EC 5.3.1.16). Genes: hisA (GCM10010096_23510, A0A8H9IPY7)
  1-(5-phospho-beta-D-ribosyl)-5-[(5-phospho-beta-D-ribosylamino)methylideneamino]imidazole-4-carboxamide = 5-[(5-phospho-1-deoxy-D-ribulos-1-ylimino)methylamino]-1-(5-phospho-beta-D-ribosyl)imidazole-4-carboxamide [RHEA:15469]
Step 5 of 9: imidazole glycerol-phosphate synthase (EC 4.3.2.10). Genes: hisF (GCM10010096_23520, A0A8H9IK13), hisF2 (GCM10010096_22010, A0A8H9IPP3)
  5-[(5-phospho-1-deoxy-D-ribulos-1-ylimino)methylamino]-1-(5-phospho-beta-D-ribosyl)imidazole-4-carboxamide + L-glutamine = D-erythro-1-(imidazol-4-yl)glycerol 3-phosphate + 5-amino-1-(5-phospho-beta-D-ribosyl)imidazole-4-carboxamide + L-glutamate + H(+) [RHEA:24793]
Step 5 of 9: imidazole glycerol-phosphate synthase (EC 4.3.2.10); glutaminase (EC 3.5.1.2). Genes: hisH2 (GCM10010096_22020, A0A8H9IJR3), hisH (GCM10010096_23500, A0A8H9IK64)
  5-[(5-phospho-1-deoxy-D-ribulos-1-ylimino)methylamino]-1-(5-phospho-beta-D-ribosyl)imidazole-4-carboxamide + L-glutamine = D-erythro-1-(imidazol-4-yl)glycerol 3-phosphate + 5-amino-1-(5-phospho-beta-D-ribosyl)imidazole-4-carboxamide + L-glutamate + H(+) [RHEA:24793]
  L-glutamine + H2O = L-glutamate + NH4(+) [RHEA:15889]
Step 6 of 9: imidazoleglycerol-phosphate dehydratase (EC 4.2.1.19). Genes: hisB (GCM10010096_23490, A0A8H9INJ9)
  D-erythro-1-(imidazol-4-yl)glycerol 3-phosphate = 3-(imidazol-4-yl)-2-oxopropyl phosphate + H2O [RHEA:11040]
Step 7 of 9: histidinol-phosphate transaminase (EC 2.6.1.9). Genes: hisC (GCM10010096_04410, A0A8H9IF49)
  L-histidinol phosphate + 2-oxoglutarate = 3-(imidazol-4-yl)-2-oxopropyl phosphate + L-glutamate [RHEA:23744]
Step 9 of 9: histidinol dehydrogenase (EC 1.1.1.23). Genes: hisD (GCM10010096_23480, A0A8H9IIC6)
  L-histidinol + 2 NAD(+) + H2O = L-histidine + 2 NADH + 3 H(+) [RHEA:20641]

Not placed at a step:
Other members. Genes: hisZ (GCM10010096_04360, A0A8H9M3X3)
